Bipolaris sorokiniana Step 82 post secure gene annotations (JorgeAEP/JorgeEspejel_MasterThesis): Other types of O-glycan biosynthesis
Organism: Bipolaris sorokiniana
3 reactions and 5 genes.

1. R07620, EC 2.4.1.109
   [Protein]-L-serine + Dolichyl phosphate D-mannose <-> (Man)1(Ser/Thr)1 + Dolichyl phosphate  (cytosol)
   Genes: XP_007698584.1 or XP_007705173.1 or XP_007701412.1
   Note: Included by getKEGGModelForOrganism (using HMMs)

2. R09304, EC 2.4.1.255
   [Protein]-L-serine + UDP-N-acetyl-alpha-D-glucosamine <-> (GlcNAc)1(Ser/Thr)1 + UDP  (cytosol)
   Genes: XP_007701631.1
   Note: Included by getKEGGModelForOrganism (using HMMs)

3. R09315, EC 2.4.1.376
   [Protein]-L-serine + UDP-D-glucose <-> (Glc)1(Ser)1 + UDP  (cytosol)
   Genes: COCSADRAFT_187637
   Note: Included by getKEGGModelForOrganism (using HMMs)

Genes: XP_007698584.1, XP_007705173.1, XP_007701412.1, XP_007701631.1, COCSADRAFT_187637